AGORA2 Proteus vulgaris CSUR P1868: Urea cycle
Organism: Proteus vulgaris CSUR P1868
6 reactions and 8 genes.
Reactions are grouped by the subsystem they have in other AGORA2 strains.

- Acetyl-CoA + L-glutamate => N-acetyl-L-glutamate(2-) + CoA + H+ in the cytoplasm. N-acetylglutamate synthase (EC 2.3.1.1), encoded by Proteus_vulgaris_CSUR_P1868__.RAST.CDS.2581 or Proteus_vulgaris_CSUR_P1868__.RAST.CDS.2978.
- N(2)-acetyl-L-ornithine + H2O <=> Acetate + Ornithine in the cytoplasm. Acetylornithine deacetylase, reversible (EC 3.5.1.14, 3.5.1.16), encoded by Proteus_vulgaris_CSUR_P1868__.RAST.CDS.3243 or Proteus_vulgaris_CSUR_P1868__.RAST.CDS.1932.
- Carbamoyl phosphate + Ornithine <=> L-citrulline + H+ + phosphate in the cytoplasm. ornithine carbamoyltransferase (EC 2.1.3.3), encoded by Proteus_vulgaris_CSUR_P1868__.RAST.CDS.1967 or Proteus_vulgaris_CSUR_P1868__.RAST.CDS.1918.
- H+ + Ornithine => CO2 + Putrescine in the cytoplasm. Ornithine Decarboxylase (EC 4.1.1.17), encoded by Proteus_vulgaris_CSUR_P1868__.RAST.CDS.2714.
- 2-acetamido-5-oxopentanoate + NADP+ + phosphate <=> N-acetyl-L-gamma-glutamyl phosphate(3-) + H+ + NADPH in the cytoplasm. N-acetyl-g-glutamyl-phosphate reductase (EC 1.2.1.38), encoded by Proteus_vulgaris_CSUR_P1868__.RAST.CDS.3242.
- L-Glutamate 5-semialdehyde => 1-Pyrroline-5-carboxylate + H2O + H+ in the cytoplasm. L-Glutamate 5-Semialdehyde Dehydratase (Spontaneous), no gene assigned.

Genes: Proteus_vulgaris_CSUR_P1868__.RAST.CDS.2581, Proteus_vulgaris_CSUR_P1868__.RAST.CDS.2978, Proteus_vulgaris_CSUR_P1868__.RAST.CDS.3243, Proteus_vulgaris_CSUR_P1868__.RAST.CDS.1932, Proteus_vulgaris_CSUR_P1868__.RAST.CDS.3242, Proteus_vulgaris_CSUR_P1868__.RAST.CDS.1967, Proteus_vulgaris_CSUR_P1868__.RAST.CDS.1918, Proteus_vulgaris_CSUR_P1868__.RAST.CDS.2714